Starch and sucrose metabolism in Lactonifactor longoviformis DSM 17459
Subsystem of AGORA2 Lactonifactor longoviformis DSM 17459, a genome-scale metabolic model of Lactonifactor longoviformis DSM 17459, version 2.01. It holds 12 reactions and 13 genes.
Reactions are grouped by the subsystem they have in other AGORA2 strains.

1. Amylomaltase (maltotriose), EC 2.4.1.25
   Maltose + maltotriose → D-glucose + Maltotetraose  (cytoplasm)
   Genes: BUA56_RS18090 or BUA56_RS06710
   MetaNetX MNXR94163

2. Maltose phosphorylase, EC 2.4.1.8
   Maltose + phosphate ⇌ beta D-Glucose 1-phosphate + D-glucose  (cytoplasm)
   Genes: BUA56_RS08060 and BUA56_RS08060
   MetaNetX MNXR93724

3. alpha,alpha-Trehalose:orthophosphate beta-D-glucosyltransferase, EC 2.4.1.64
   phosphate + Trehalose ⇌ beta D-Glucose 1-phosphate + D-glucose  (cytoplasm)
   Genes: BUA56_RS08060 and BUA56_RS08060
   MetaNetX MNXR93767

4. Amylomaltase (maltotetraose), EC 2.4.1.25
   Maltose + Maltotetraose → D-glucose + maltopentaose  (cytoplasm)
   Genes: BUA56_RS06710 or BUA56_RS18090
   MetaNetX MNXR94164

5. Amylomaltase (maltopentaose), EC 2.4.1.25
   Maltose + maltopentaose → D-glucose + Maltohexaose  (cytoplasm)
   Genes: BUA56_RS18090 or BUA56_RS06710
   MetaNetX MNXR94165

6. Amylomaltase (maltohexaose), EC 2.4.1.25
   Maltose + Maltohexaose → D-glucose + maltoheptaose  (cytoplasm)
   Genes: BUA56_RS18090 or BUA56_RS06710
   MetaNetX MNXR94166

7. beta-fructofuranosidase, EC 3.2.1.26
   H2O + Sucrose 6-phosphate → D-Fructose + D-Glucose 6-phosphate  (cytoplasm)
   Genes: BUA56_RS16875 or BUA56_RS11905 or BUA56_RS07705
   MetaNetX MNXR82862

8. glycogen synthase (ADPGlc), EC 2.4.1.21
   ADP alpha-D-glucoside(2-) → ADP + Glycogen + H+  (cytoplasm)
   Genes: BUA56_RS06145
   MetaNetX MNXR80378

9. glycogen phosphorylase
   Glycogen + phosphate → D-Glucose 1-phosphate  (cytoplasm)
   Genes: BUA56_RS06725 or BUA56_RS18830
   MetaNetX MNXR93939

10. Glucose-1-phosphate cytidylyltransferase (EC 2.7.7.33)
   CTP + D-Glucose 1-phosphate + H+ ⇌ CDPglucose + Diphosphate  (cytoplasm)
   Genes: BUA56_RS07710
   MetaNetX MNXR71287

11. maltose O-acetyltransferase, EC 2.3.1.79
   Acetyl-CoA + Maltose ⇌ Acetyl-maltose + CoA  (cytoplasm)
   Genes: BUA56_RS12140 or BUA56_RS21595
   MetaNetX MNXR3392

12. trehalose-6-phosphate hydrolase, EC 3.2.1.93
   H2O + alpha,alpha-Trehalose 6-phosphate → D-Glucose 6-phosphate + D-glucose  (cytoplasm)
   Genes: BUA56_RS11895
   MetaNetX MNXR93690

Genes: BUA56_RS18090, BUA56_RS06710, BUA56_RS16875, BUA56_RS11905, BUA56_RS07705, BUA56_RS07710, BUA56_RS06725, BUA56_RS18830, BUA56_RS06145, BUA56_RS12140, BUA56_RS21595, BUA56_RS08060, BUA56_RS11895